Pathway: Glycerolipid metabolism - Gemmata sp. SH-PL17
KEGG pathway ges00561
Organism: Gemmata sp. SH-PL17 (Prokaryotes > Bacteria > Planctomycetota > Gemmata)
Derived from the reference map by orthology, which does not show that the pathway is active here.
Class: Metabolism > Lipid metabolism

Acylglycerol degradation (module M00098, partly present)
(1) Triacylglycerol => 1,2-Diacyl-sn-glycerol. Triacylglycerol + H2O <=> 1,2-Diacyl-sn-glycerol + Fatty acid (R02250, EC 3.1.1.3). Catalysed by triacylglycerol lipase: lip (VT84_17875).
(2) 1,2-Diacyl-sn-glycerol => 1-Acylglycerol. 1,2-Diacyl-sn-glycerol + H2O <=> 1-Acylglycerol + Fatty acid (R02687, EC 3.1.1.3). Catalysed by triacylglycerol lipase: lip.
(3) 1-Acylglycerol => Glycerol. Reaction R01351. No gene is listed for this step.

Further reactions
* 1-Acyl-sn-glycerol 3-phosphate => Phosphatidate. Phosphatidate + CoA <=> 1-Acyl-sn-glycerol 3-phosphate + Acyl-CoA (R02241, EC 2.3.1.51). Catalysed by 1-acyl-sn-glycerol-3-phosphate acyltransferase: plsC (VT84_19620).
* Glycerol => sn-Glycerol 3-phosphate. ATP + Glycerol <=> ADP + sn-Glycerol 3-phosphate (R00847, EC 2.7.1.30). Catalysed by glycerol kinase: glpK (VT84_02545).
* Acyl phosphate + sn-Glycerol 3-phosphate => 1-Acyl-sn-glycerol 3-phosphate. Acyl phosphate + sn-Glycerol 3-phosphate <=> 1-Acyl-sn-glycerol 3-phosphate + Orthophosphate (R12241, EC 2.3.1.275). Catalysed by acyl phosphate:glycerol-3-phosphate acyltransferase: plsY (VT84_08705).
* 1,2-Diacyl-sn-glycerol => Phosphatidate. ATP + 1,2-Diacyl-sn-glycerol <=> ADP + Phosphatidate (R02240, EC 2.7.1.107). Catalysed by diacylglycerol kinase (ATP): dagK_2 (VT84_11010), dagK_1 (VT84_04935).
* 1,2-Diacyl-sn-glycerol => 1,2-Diacyl-3-alpha-D-glucosyl-sn-glycerol. UDP-glucose + 1,2-Diacyl-sn-glycerol <=> UDP + 1,2-Diacyl-3-alpha-D-glucosyl-sn-glycerol (R10850, EC 2.4.1.337). Catalysed by 1,2-diacylglycerol 3-alpha-glucosyltransferase/glucuronosyltransferase: mgtA_2 (VT84_31280).
* D-Glyceraldehyde <=> D-Glycerate. D-Glyceraldehyde + NAD+ + H2O <=> D-Glycerate + NADH + H+ (R01752, EC 1.2.1.3). Catalysed by aldehyde dehydrogenase (NAD+): aldHT (VT84_02770), betB_2 (VT84_32325).
* D-Glycerate => 2-Phospho-D-glycerate. D-Glycerate + ATP <=> 2-Phospho-D-glycerate + ADP (R08572, EC 2.7.1.165). Catalysed by glycerate 2-kinase: ttuD (VT84_10365).
* Glycerol <=> D-Glyceraldehyde. Glycerol + NADP+ <=> D-Glyceraldehyde + NADPH + H+ (R01041, EC 1.1.1.2). Catalysed by alcohol dehydrogenase (NADP+): yahK (VT84_14460).
* Acyl-[acyl-carrier protein] => Acyl phosphate. Acyl-[acyl-carrier protein] + Orthophosphate <=> Acyl phosphate + Acyl-carrier protein (R12240, EC 2.3.1.274). Catalysed by phosphate acyltransferase: plsX (VT84_31710).
